LOC106300325 targets
Brassica oleracea, PlantRegMap

Genes with the motif in their promoter (1369):
LOC106318647, LOC106319009, LOC106328921, LOC106338856, LOC106342566, LOC106331662, LOC106319120, LOC106342005, LOC106311959, LOC106312384, LOC106332064, LOC106342668, LOC106311696, LOC106299064, LOC106312249, TRNAR-UCG, LOC106300325, LOC106299161, LOC106318790, LOC106344831, LOC106327468, LOC106296333, LOC106337368, LOC106326161, LOC106329138,
LOC106294472, LOC106340857, TRNAR-ACG, LOC106334440, LOC106335718, LOC106328774, LOC106313629, LOC106318671, LOC106314531, LOC106334678, LOC106308123, LOC106311053, LOC106312463, LOC106313528, LOC106335809, LOC106299993, LOC106307807, LOC106342268, LOC106325442, LOC106317998, LOC106325530, LOC106334916, LOC106331086, LOC106320018, LOC106322869,
LOC106342688, LOC106339137, LOC106334269, LOC106342658, LOC106300343, LOC106314048, LOC106333002, LOC106297867, LOC106331970, LOC106303030, LOC106326937, LOC106301677, rrn5, LOC106300419, LOC106339498, LOC106308777, LOC106328732, LOC106315833, LOC106342535, LOC106323406, LOC106339336, LOC106342316, LOC106323683, LOC106316324, LOC106316230,
LOC106318116, LOC106306394, LOC106318334, LOC106339617, LOC106298890, LOC106339120, LOC106342951, LOC106320419, LOC106296758, LOC106309877, LOC106337453, LOC106313140, LOC106337409, LOC106316125, LOC106334865, LOC106340945, LOC106298219, LOC106316631, LOC106295937, LOC106295139, LOC106326402, LOC106315205, LOC106292750, LOC106314075, LOC106341691,
LOC106313856, LOC106332752, LOC106332462, LOC106335287, LOC106338134, LOC106310320, LOC106333194, LOC106306808, LOC106295096, LOC106315767, LOC106310550, LOC106336144, LOC106344655, LOC106317869, LOC106311412, LOC106295905, LOC106312365, LOC106307305, LOC106341601, LOC106340232, LOC106321165, LOC106342520, LOC106293308, LOC106342518, LOC106300638,
LOC106327072, LOC106323634, LOC106308688, orf117b, LOC106312600, LOC106302982, LOC106324512, LOC106328196, LOC106298644, LOC106338506, LOC106293213, LOC106335080, TRNAE-UUC, LOC106316703, LOC106299651, LOC106334483, LOC106306777, LOC106306364, LOC106333511, LOC106308134, LOC106296548, LOC106333777, LOC106343234, LOC106301942, LOC106344160,
LOC106343821, LOC106313458, LOC106312372, TRNAV-AAC, LOC106330302, LOC106305068, LOC106325171, LOC106295311, LOC106329456, LOC106314021, LOC106299644, LOC106302433, LOC106333159, LOC106294776, LOC106344130, LOC106336459, LOC106322684, LOC106343897, LOC106313576, LOC106321202, LOC106334784, LOC106318207, LOC106317780, LOC106309491, LOC106310963,
LOC106317911, orf108b, LOC106307818, LOC106318062, LOC106301369, LOC106300044, LOC106331334, LOC106324781, LOC106304572, LOC106318513, LOC106341630, LOC106330879, LOC106336085, LOC106327825, LOC106313697, LOC106312088, LOC106334447, LOC106295554, LOC106331515, LOC106327163, LOC106337268, LOC106292659, LOC106323703, LOC106331225, LOC106342584,
LOC106317833, LOC106344943, LOC106331032, LOC106314310, LOC106324848, LOC106319017, LOC106312114, LOC106327454, LOC106317450, LOC106313806, LOC106302491, nad2, LOC106343051, LOC106339496, LOC106342825, TRNAL-AAG, LOC106338086, LOC106328320, LOC106326312, LOC106331992, LOC106334950, LOC106337275, LOC106304155, LOC106300033, LOC106297908,
LOC106310404, LOC106297820, LOC106312217, LOC106336841, LOC106306943, LOC106320161, LOC106343800, LOC106329417, orf115d, LOC106309827, LOC106314254, LOC106302355, LOC106322568, LOC106300775, LOC106315776, LOC106324249, LOC106307703, LOC106300648, LOC106309515, LOC106333953, LOC106327541, LOC106315388, LOC106295164, LOC106309541, LOC106305484,
LOC106312340, LOC106338489, LOC106336774, LOC106332209, LOC106304016, LOC106313260, LOC106306176, LOC106336304, LOC106296111, LOC106337253, LOC106335494, LOC106328136, LOC106307779, LOC106316334, LOC106301514, LOC106321458, LOC106342341, LOC106318805, LOC106319492, LOC106338155, LOC106316453, LOC106340408, LOC106323920, LOC106317870, LOC106306109,
LOC106321903, LOC106342830, LOC106328022, LOC106300129, LOC106293208, LOC106320416, LOC106298584, LOC106334132, LOC106301462, LOC106318393, LOC106334797, LOC106335303, LOC106322594, LOC106318475, LOC106302705, LOC106296994, LOC106338308, LOC106340116, LOC106332248, LOC106336245, LOC106335768, LOC106312563, LOC106297421, LOC106336008, LOC106311363,
LOC106296473, LOC106306079, LOC106328895, LOC106318956, LOC106304367, LOC106333528, LOC106303191, LOC106318512, LOC106307516, LOC106329656, LOC106313415, LOC106307020, LOC106320963, LOC106306156, LOC106321236, LOC106299230, LOC106299224, LOC106303913, LOC106307062, LOC106295056, LOC106297537, LOC106331971, LOC106334679, LOC106328061, LOC106303058,
LOC106315079, LOC106296562, LOC106313784, LOC106318883, LOC106335679, LOC106307505, LOC106300577, LOC106335499, LOC106299163, LOC106333707, LOC106292681, LOC106293245, LOC106307479, LOC106302431, LOC106332207, LOC106303338, LOC106318831, LOC106328909, LOC106320360, LOC106343144, LOC106316590, LOC106304553, LOC106342740, LOC106339236, LOC106325432,
LOC106305415, LOC106309496, LOC106323562, LOC106298342, LOC106315877, LOC106306592, LOC106342981, LOC106326619, LOC106343429, LOC106327646, LOC106327177, LOC106305916, LOC106329135, LOC106342990, LOC106316151, LOC106323148, LOC106310529, LOC106306980, LOC106314158, LOC106319027, LOC106320174, LOC106331492, LOC106337008, LOC106318915, LOC106308022,
LOC106309783, LOC106334795, LOC106326109, LOC106336479, LOC106310373, LOC106309106, LOC106343679, LOC106342072, LOC106301450, LOC106313022, LOC106341257, LOC106318008, LOC106316153, LOC106314996, LOC106322679, LOC106302240, LOC106311593, LOC106307900, LOC106343848, LOC106312038, LOC106302223, LOC106342811, LOC106317886, LOC106334975, LOC106294334,
LOC106321435, LOC106316424, LOC106321143, LOC106307400, LOC106318421, LOC106336971, LOC106331329, LOC106307204, LOC106317482, LOC106326461, LOC106307133, LOC106335429, LOC106334979, LOC106298307, LOC106324663, LOC106304487, LOC106333067, LOC106344034, LOC106320357, LOC106320753, LOC106333274, LOC106300395, LOC106306250, LOC106343441, LOC106326938,
LOC106317405, LOC106294468, LOC106315587, LOC106342774, LOC106324351, LOC106312047, LOC106321546, LOC106322137, LOC106298146, LOC106295808, LOC106292310, LOC106309525, LOC106328106, LOC106342540, LOC106341040, LOC106301288, LOC106309888, LOC106318692, LOC106298587, LOC106341778, LOC106342949, LOC106340888, LOC106300204, LOC106302337, LOC106319748,
LOC106292610, LOC106314606, LOC106307186, LOC106312671, LOC106336766, LOC106318159, LOC106327098, LOC106296390, LOC106327045, LOC106315952, LOC106306885, LOC106330912, LOC106315670, LOC106296263, LOC106332748, LOC106316559, LOC106303147, LOC106306788, LOC106329367, LOC106335744, LOC106310220, LOC106331260, LOC106338657, LOC106319620, LOC106308653,
LOC106327119, TRNAW-CCA, LOC106313408, LOC106311826, LOC106321675, LOC106301200, LOC106317290, LOC106314179, LOC106342544, LOC106317163, LOC106331374, LOC106312416, LOC106340690, LOC106301588, LOC106308868, LOC106332204, LOC106310796, LOC106305739, LOC106335459, LOC106340003, LOC106292528, LOC106298553, LOC106305933, LOC106326302, LOC106319313,
LOC106313153, LOC106323463, LOC106310311, LOC106314923, LOC106319517, LOC106303990, LOC106322489, LOC106319182, LOC106343197, LOC106305953, LOC106332837, LOC106293322, LOC106310178, LOC106318350, LOC106340650, LOC106310094, LOC106312068, LOC106343355, LOC106306404, LOC106310625, LOC106301890, LOC106342655, LOC106313026, LOC106296010, LOC106323848,
LOC106301503, LOC106343409, LOC106315571, LOC106335520, LOC106335377, LOC106322269, LOC106296983, LOC106334350, LOC106328093, LOC106335746, LOC106326268, LOC106322819, LOC106300748, LOC106296136, LOC106307536, LOC106310159, LOC106336152, LOC106297141, LOC106324049, LOC106328034, LOC106325353, LOC106337936, LOC106308510, LOC106312683, LOC106298674,
LOC106339248, LOC106300357, LOC106328524, LOC106327247, LOC106304657, LOC106309580, LOC106344906, LOC106318729, LOC106323910, LOC106294618, LOC106326563, LOC106331851, LOC106339663, LOC106327927, LOC106325339, LOC106304200, LOC106304358, LOC106338893, LOC106336705, LOC106294473, LOC106305963, LOC106315230, LOC106300947, LOC106295257, LOC106320491,
LOC106328939, LOC106335987, LOC106305917, LOC106313051, LOC106342198, LOC106332963, LOC106300428, LOC106314295, LOC106343867, LOC106330436, LOC106310066, LOC106341963, LOC106335946, LOC106341180, LOC106295518, LOC106326948, LOC106327893, LOC106321398, LOC106308155, LOC106297484, LOC106301624, LOC106343469, LOC106313138, LOC106334431, LOC106318794,
LOC106321303, LOC106312484, LOC106305887, LOC106306198, LOC106309777, LOC106337560, TRNAH-GUG, LOC106337989, LOC106338180, LOC106307915, LOC106326735, LOC106318844, LOC106304689, LOC106339329, LOC106300264, LOC106340795, LOC106318789, LOC106310916, LOC106312173, LOC106294239, LOC106338221, LOC106327240, LOC106323960, LOC106311771, LOC106341196,
LOC106331239, LOC106338302, LOC106328793, LOC106332391, LOC106344313, LOC106319809, LOC106310860, LOC106299412, LOC106316090, LOC106331684, LOC106312460, LOC106342099, LOC106314785, LOC106320152, LOC106296150, LOC106334533, TRNAL-UAA, LOC106338477, TRNAD-GUC, LOC106318799, LOC106301916, LOC106338335, LOC106313991, LOC106296356, LOC106325248,
LOC106306389, LOC106295446, LOC106326283, LOC106343413, LOC106322048, LOC106341577, LOC106304104, LOC106319819, LOC106309093, LOC106344004, LOC106315147, LOC106314178, LOC106311067, LOC106338619, LOC106334140, LOC106344574, LOC106297124, LOC106301336, LOC106319567, LOC106305684, LOC106292477, LOC106294550, LOC106342271, LOC106323388, LOC106327232,
LOC106303823, LOC106299022, LOC106321831, LOC106342609, LOC106311668, LOC106295428, LOC106334295, LOC106342924, LOC106292319, LOC106338848, LOC106300387, LOC106344226, LOC106313519, LOC106339899, LOC106305640, LOC106336726, LOC106330265, LOC106310507, LOC106298856, LOC106295287, LOC106324712, LOC106297194, LOC106309692, LOC106327787, LOC106328986,
LOC106309848, LOC106294587, LOC106307152, LOC106335475, LOC106312638, LOC106306257, LOC106313762, LOC106295843, LOC106312723, LOC106311817, LOC106310078, LOC106294633, LOC106343275, LOC106332877, LOC106344272, LOC106323761, LOC106315451, LOC106331145, LOC106306307, LOC106342272, LOC106322761, LOC106330925, LOC106320172, LOC106320722, LOC106303683,
LOC106324066, LOC106293468, LOC106300150, LOC106322865, LOC106318623, LOC106328736, LOC106318373, LOC106331631, LOC106340878, LOC106329282, LOC106329365, LOC106312906, LOC106328414, LOC106303953, LOC106339581, LOC106292781, LOC106314779, LOC106294680, LOC106310376, LOC106334261, LOC106320947, LOC106317905, LOC106336846, LOC106329368, LOC106331388,
LOC106296409, LOC106330239, LOC106306153, LOC106316261, LOC106308323, LOC106339226, LOC106296697, LOC106323138, LOC106313011, LOC106296677, LOC106334373, LOC106294013, LOC106310336, LOC106301421, LOC106341234, LOC106295870, LOC106318624, LOC106300457, LOC106294136, LOC106321151, LOC106320835, LOC106300210, LOC106311919, LOC106344146, LOC106306993,
LOC106300053, LOC106308652, LOC106298975, LOC106344734, LOC106317342, LOC106310651, LOC106341873, LOC106342561, LOC106339737, LOC106309343, LOC106301069, LOC106328538, LOC106306775, LOC106343314, LOC106320147, LOC106328981, LOC106316887, LOC106342626, LOC106342724, LOC106315946, LOC106313075, LOC106337040, LOC106318792, LOC106330733, LOC106328451,
LOC106330533, LOC106332791, LOC106317770, LOC106296048, LOC106326197, LOC106332129, LOC106336646, LOC106305232, LOC106298320, LOC106302269, LOC106333210, LOC106334009, LOC106321149, LOC106343179, LOC106302189, LOC106298228, LOC106294065, LOC106313306, LOC106302212, LOC106335777, LOC106338454, LOC106338462, LOC106293119, LOC106298256, LOC106329506,
LOC106340879, LOC106301368, LOC106338596, LOC106302292, LOC106317782, LOC106296346, LOC106303950, LOC106323971, LOC106341833, LOC106306312, LOC106318428, LOC106343274, LOC106308015, LOC106293951, LOC106306626, LOC106294543, LOC106310904, LOC106295638, LOC106292302, LOC106342501, LOC106296519, LOC106339541, LOC106314357, LOC106300336, LOC106317901,
LOC106310357, LOC106296718, LOC106310967, LOC106309154, LOC106295206, LOC106335039, LOC106327515, LOC106319887, LOC106313247, LOC106313407, LOC106294913, LOC106297002, LOC106300831, LOC106300386, LOC106296368, LOC106301679, LOC106308369, LOC106304881, LOC106322719, LOC106319872, LOC106342836, LOC106300795, LOC106296692, TRNAI-UAU, LOC106319970,
LOC106292454, LOC106314940, LOC106308071, LOC106333111, LOC106301192, LOC106305058, LOC106328469, LOC106315623, LOC106327179, LOC106313845, LOC106344393, LOC106343986, LOC106308669, LOC106330974, LOC106305868, LOC106295201, LOC106310071, LOC106343489, LOC106343620, TRNAK-UUU, LOC106307340, LOC106303616, LOC106344466, LOC106322276, LOC106315932,
LOC106304651, LOC106330747, LOC106317483, LOC106328544, LOC106307177, LOC106302677, LOC106308682, LOC106305889, LOC106315172, LOC106314489, LOC106323285, LOC106300162, LOC106336640, LOC106310199, LOC106328421, LOC106307378, LOC106295523, LOC106336157, LOC106300048, LOC106318375, LOC106316115, LOC106335027, LOC106312831, LOC106301800, LOC106306205,
LOC106336688, LOC106327049, LOC106320583, LOC106299699, LOC106318591, LOC106302524, LOC106332120, LOC106330593, LOC106328135, LOC106325943, LOC106298408, LOC106334584, LOC106324444, LOC106319666, LOC106295791, LOC106298052, LOC106310653, LOC106335003, LOC106318766, LOC106316992, LOC106315663, LOC106299933, LOC106332660, orf123, LOC106307814,
TRNAM-CAU, LOC106311481, LOC106300557, LOC106293860, LOC106313646, LOC106305059, LOC106309485, LOC106306466, LOC106313212, LOC106315033, LOC106335182, LOC106344026, LOC106308677, LOC106309627, LOC106300160, LOC106302655, LOC106312353, LOC106305199, LOC106312534, LOC106328369, LOC106293688, LOC106299552, LOC106314822, LOC106292650, LOC106308096,
LOC106342019, LOC106298996, LOC106322447, LOC106326512, LOC106322847, LOC106326965, LOC106292473, LOC106293921, LOC106302588, LOC106323623, LOC106306482, LOC106296837, LOC106327956, LOC106316213, LOC106293185, LOC106330332, LOC106336428, LOC106322462, LOC106294671, LOC106331549, LOC106329137, LOC106292814, LOC106337901, LOC106327083, LOC106305557,
LOC106318305, LOC106312639, LOC106328123, LOC106336912, LOC106342147, LOC106316693, LOC106333517, LOC106318360, LOC106310545, LOC106337589, LOC106304324, LOC106308038, LOC106336315, LOC106338869, LOC106337225, LOC106301822, LOC106334035, LOC106315774, LOC106331424, LOC106336873, LOC106305881, LOC106309512, LOC106296137, LOC106314931, LOC106333147,
LOC106331738, LOC106312837, LOC106302632, LOC106301440, LOC106327321, LOC106337708, LOC106302272, LOC106320490, LOC106341218, LOC106334550, LOC106328822, LOC106331588, LOC106294865, LOC106310716, LOC106327440, LOC106313165, LOC106307629, LOC106292913, LOC106343339, LOC106310652, LOC106340764, LOC106310309, LOC106309574, LOC106303148, LOC106293352,
LOC106327778, LOC106340720, LOC106324218, LOC106308216, LOC106321365, LOC106302823, LOC106344944, LOC106296854, LOC106328380, LOC106300079, LOC106320695, LOC106312521, LOC106332390, LOC106336457, LOC106336795, LOC106301063, LOC106325999, LOC106307183, LOC106298230, LOC106306979, LOC106313187, LOC106341603, LOC106296626, LOC106330990, LOC106305867,
LOC106328791, LOC106314481, LOC106343869, LOC106322958, LOC106336048, LOC106314340, LOC106300393, LOC106314291, LOC106342319, LOC106296929, LOC106296526, LOC106296419, LOC106315657, LOC106306650, LOC106307094, LOC106326887, LOC106306105, LOC106316828, LOC106337136, LOC106315714, LOC106343791, LOC106311537, LOC106309907, LOC106318237, LOC106343627,
LOC106334807, LOC106343971, LOC106297794, LOC106316064, LOC106337498, LOC106338403, LOC106309665, LOC106318508, LOC106296268, LOC106330425, LOC106334779, LOC106332119, LOC106329669, LOC106309593, LOC106335888, LOC106339928, LOC106339556, LOC106309011, LOC106317949, LOC106308715, LOC106303968, LOC106337966, LOC106328605, LOC106325188, LOC106296883,
LOC106340175, LOC106342590, LOC106315450, LOC106333850, LOC106292507, LOC106322766, LOC106316761, LOC106304701, LOC106323840, LOC106312163, LOC106331161, LOC106311793, LOC106322525, LOC106294400, LOC106335382, LOC106300119, LOC106325560, LOC106334248, LOC106312472, TRNAN-GUU, LOC106295712, LOC106316818, LOC106330226, LOC106316148, LOC106298428,
LOC106312483, LOC106324479, LOC106299577, LOC106327839, LOC106308073, LOC106321778, LOC106308981, LOC106334257, LOC106317253, LOC106295077, LOC106307308, LOC106317841, LOC106316752, LOC106329382, LOC106313512, LOC106302629, LOC106300239, LOC106308813, LOC106320196, LOC106327719, LOC106320647, LOC106312374, LOC106336990, LOC106327821, LOC106298441,
LOC106337000, LOC106304043, LOC106298306, LOC106305732, LOC106334949, LOC106298253, LOC106296331, LOC106312793, LOC106307262, LOC106342142, LOC106336614, LOC106318890, LOC106345048, LOC106337627, LOC106331956, LOC106343799, LOC106307176, LOC106326399, LOC106308896, LOC106324594, LOC106309377, LOC106309803, LOC106300797, LOC106300447, LOC106338443,
LOC106337726, LOC106342646, LOC106304757, LOC106300601, LOC106341448, LOC106324051, LOC106340473, LOC106343657, LOC106320817, LOC106320712, LOC106321012, LOC106299702, LOC106321776, LOC106304850, LOC106314905, LOC106312743, LOC106337475, LOC106334318, LOC106318060, LOC106319760, LOC106325255, LOC106327366, LOC106295988, LOC106327186, LOC106306129,
LOC106304993, LOC106320833, LOC106327103, LOC106335073, LOC106297331, LOC106325343, LOC106319058, LOC106303517, LOC106300058, LOC106309740, LOC106296897, LOC106300552, LOC106319731, LOC106293484, LOC106326202, LOC106306731, rpl5, LOC106298766, LOC106292498, LOC106297090, LOC106308461, LOC106296633, LOC106341697, LOC106326113, LOC106310969,
LOC106331656, LOC106308599, LOC106309639, LOC106319359, LOC106336383, LOC106328169, LOC106301971, LOC106342252, LOC106306876, LOC106327139, LOC106326417, LOC106317990, LOC106323008, LOC106304019, LOC106312253, LOC106334910, LOC106334694, LOC106317362, LOC106308242, LOC106338229, LOC106303583, LOC106336502, LOC106307120, LOC106331276, LOC106333120,
LOC106333911, LOC106323619, LOC106303912, LOC106330670, LOC106316111, LOC106337512, LOC106335686, LOC106297420, LOC106332600, LOC106294659, LOC106328676, LOC106324811, LOC106314315, LOC106320393, LOC106335244, LOC106331817, LOC106321642, LOC106327553, LOC106296766, LOC106318835, LOC106339871, LOC106320739, LOC106321605, LOC106326906, LOC106313429,
LOC106327327, LOC106313335, LOC106320359, LOC106299943, LOC106305865, LOC106336081, LOC106307852, LOC106336682, LOC106319216, LOC106322749, LOC106332545, LOC106328048, LOC106344992, LOC106322850, LOC106330303, LOC106306354, LOC106334166, LOC106336006, LOC106314681, LOC106321071, LOC106304342, LOC106308656, LOC106327104, LOC106336495, LOC106338713,
LOC106310826, LOC106311752, LOC106307825, LOC106296614, LOC106304763, LOC106306576, LOC106295594, LOC106312886, LOC106312054, LOC106313375, LOC106342988, LOC106329201, LOC106301050, LOC106298479, LOC106335184, LOC106334845, LOC106328150, LOC106310938, LOC106339955, LOC106318950, TRNAR-CCU, LOC106319237, LOC106324211, LOC106336094, LOC106343132,
LOC106332907, LOC106307434, LOC106329572, LOC106295133, LOC106335690, LOC106327945, LOC106313139, LOC106329336, LOC106301397, LOC106311982, LOC106296206, LOC106317875, LOC106321067, LOC106331343, LOC106327476, LOC106326753, LOC106295031, LOC106320549, LOC106293062
